# Fatty acid biosynthesis - Borreliella bissettii
KEGG pathway bbs00061
Organism: Borreliella bissettii (Prokaryotes > Bacteria > Spirochaetota > Borreliella)
The steps and any description are KEGG's general ones. This genome's genes are matched to them by orthology.
Only part of this genome's gene assignments is listed here.
Class: Metabolism > Lipid metabolism

## Reactions
- Hexadecanoic acid => Palmitoyl-CoA. ATP + Hexadecanoic acid + CoA <=> AMP + Palmitoyl-CoA + Diphosphate (R01280, EC 6.2.1.3). Catalysed by long-chain-fatty-acid---CoA ligase: BbiDN127_0136, BbiDN127_0597.
- Long-chain fatty acid => Long-chain acyl-CoA. ATP + Long-chain fatty acid + CoA <=> AMP + Diphosphate + Long-chain acyl-CoA (R00390, EC 6.2.1.3). Catalysed by long-chain-fatty-acid---CoA ligase: BbiDN127_0136, BbiDN127_0597.

## Modules complete in this genome
- beta-Oxidation, acyl-CoA synthesis (M00086)
